RNA processing > RNA surveillance > exosome complex > associated co-factor activities > regulatory cofactor (RIPR)
Tarenaya hassleriana, MapMan bin assignment (PLAZA 5.0)

Identifier: 16.4.1.2.8
Parent bin: RNA processing > RNA surveillance > exosome complex > associated co-factor activities

Genes assigned to this bin (1):
- THA.LOC104801157
